Ribosome - Blautia wexlerae
KEGG pathway bwx03010
Organism: Blautia wexlerae (Prokaryotes > Bacteria > Clostridia > Blautia)
Derived from the reference map by orthology, which does not show that the pathway is active here.
Class: Genetic Information Processing > Translation

Genes
  NQ550_00140: 16S ribosomal RNA [K01977]
  NQ550_00770: 16S ribosomal RNA [K01977]
  NQ550_01700: 16S ribosomal RNA [K01977]
  NQ550_03585: 16S ribosomal RNA [K01977]
  NQ550_04585: 16S ribosomal RNA [K01977]
  NQ550_06040: 16S ribosomal RNA [K01977]
  NQ550_21580: 16S ribosomal RNA [K01977]
  NQ550_00160: 23S ribosomal RNA [K01980]
  NQ550_00780: 23S ribosomal RNA [K01980]
  NQ550_01720: 23S ribosomal RNA [K01980]
  NQ550_03595: 23S ribosomal RNA [K01980]
  NQ550_04595: 23S ribosomal RNA [K01980]
  NQ550_06050: 23S ribosomal RNA [K01980]
  NQ550_21570: 23S ribosomal RNA [K01980]
  rrf (NQ550_00145): 5S ribosomal RNA [K01985]
  rrf (NQ550_00775): 5S ribosomal RNA [K01985]
  rrf (NQ550_01705): 5S ribosomal RNA [K01985]
  rrf (NQ550_03590): 5S ribosomal RNA [K01985]
  rrf (NQ550_04590): 5S ribosomal RNA [K01985]
  rrf (NQ550_06045): 5S ribosomal RNA [K01985]
  rrf (NQ550_21575): 5S ribosomal RNA [K01985]
  NQ550_04175: RNA-binding protein [K02945]
  rpsB (NQ550_12395): 30S ribosomal protein S2 [K02967]
  rpsC (NQ550_15260): 30S ribosomal protein S3 [K02982]
  rpsD (NQ550_15155): 30S ribosomal protein S4 [K02986]
  rpsE (NQ550_15205): 30S ribosomal protein S5 [K02988]
  rpsF (NQ550_04380): 30S ribosomal protein S6 [K02990]
  rpsG (NQ550_18935): 30S ribosomal protein S7 [K02992]
  rpsH (NQ550_15220): 30S ribosomal protein S8 [K02994]
  rpsI (NQ550_03185): 30S ribosomal protein S9 [K02996]
  rpsJ (NQ550_15295): 30S ribosomal protein S10 [K02946]
  rpsK (NQ550_15160): 30S ribosomal protein S11 [K02948]
  rpsL (NQ550_18940): 30S ribosomal protein S12 [K02950]
  rpsM (NQ550_15165): 30S ribosomal protein S13 [K02952]
  NQ550_15225: type Z 30S ribosomal protein S14 [K02954]
  rpsO (NQ550_06460): 30S ribosomal protein S15 [K02956]
  rpsP (NQ550_07700): 30S ribosomal protein S16 [K02959]
  rpsQ (NQ550_15245): 30S ribosomal protein S17 [K02961]
  rpsR (NQ550_04390): 30S ribosomal protein S18 [K02963]
  rpsS (NQ550_15270): 30S ribosomal protein S19 [K02965]
  rpsT (NQ550_02645): 30S ribosomal protein S20 [K02968]
  rpsU (NQ550_07850): 30S ribosomal protein S21 [K02970]
  rplA (NQ550_21095): 50S ribosomal protein L1 [K02863]
  rplB (NQ550_15275): 50S ribosomal protein L2 [K02886]
  rplC (NQ550_15290): 50S ribosomal protein L3 [K02906]
  rplD (NQ550_15285): 50S ribosomal protein L4 [K02926]
  rplE (NQ550_15230): 50S ribosomal protein L5 [K02931]
  rplF (NQ550_15215): 50S ribosomal protein L6 [K02933]
  rplI (NQ550_04400): 50S ribosomal protein L9 [K02939]
  rplJ (NQ550_19000): 50S ribosomal protein L10 [K02864]
  rplK (NQ550_21100): 50S ribosomal protein L11 [K02867]
  rplL (NQ550_18995): 50S ribosomal protein L7/L12 [K02935]
  rplM (NQ550_03180): 50S ribosomal protein L13 [K02871]
  rplN (NQ550_15240): 50S ribosomal protein L14 [K02874]
  rplO (NQ550_15195): 50S ribosomal protein L15 [K02876]
  rplP (NQ550_15255): 50S ribosomal protein L16 [K02878]
  NQ550_15145: 50S ribosomal protein L17 [K02879]
  rplR (NQ550_15210): 50S ribosomal protein L18 [K02881]
  rplS (NQ550_13600): 50S ribosomal protein L19 [K02884]
  rplT (NQ550_16910): 50S ribosomal protein L20 [K02887]
  rplU (NQ550_10385): 50S ribosomal protein L21 [K02888]
  rplV (NQ550_15265): 50S ribosomal protein L22 [K02890]
  rplW (NQ550_15280): 50S ribosomal protein L23 [K02892]
  rplX (NQ550_15235): 50S ribosomal protein L24 [K02895]
  rpmA (NQ550_10395): 50S ribosomal protein L27 [K02899]
  rpmB (NQ550_09060): 50S ribosomal protein L28 [K02902]
  rpmC (NQ550_15250): 50S ribosomal protein L29 [K02904]
  rpmD (NQ550_15200): 50S ribosomal protein L30 [K02907]
  rpmE (NQ550_17265): 50S ribosomal protein L31 [K02909]
  rpmF (NQ550_07565): 50S ribosomal protein L32 [K02911]
  rpmG (NQ550_21115): 50S ribosomal protein L33 [K02913]
  rpmH (NQ550_21905): 50S ribosomal protein L34 [K02914]
  rpmI (NQ550_16915): 50S ribosomal protein L35 [K02916]
  rpmJ (NQ550_15170): 50S ribosomal protein L36 [K02919]
